Organism: Corchorus olitorius

Inferred computationally, by protein orthology, from the curated rice pathway; names of forms and residue numbers follow that pathway's proteins.

Steps, following the curated links (steps without a link are placed after those that make their inputs):

Reaction 1: Conversion of MPBQ to DMPBQ
Equation: 2-methyl-6-phytyl-1,4-benzoquinone + AdoMet → 2,3-dimethyl-6-phytyl-1,4-benzoquinone + AdoHcy
Location: chloroplast stroma
Enzyme or catalyst: Homologues of MPBQ methyltransferase [chloroplast inner membrane], methyltransferase activity (EC 2.1.1)
Where:
  2-methyl-6-phytyl-1,4-benzoquinone = (R,R)-2-methyl-6-phytylhydroquinone
  AdoMet = S-adenosyl-L-methionine zwitterion
  2,3-dimethyl-6-phytyl-1,4-benzoquinone = (R,R)-2,3-dimethyl-6-phytylhydroquinone
  AdoHcy = S-adenosyl-L-homocysteine zwitterion
  Homologues of MPBQ methyltransferase = any of A0A1R3KCX3, A0A1R3JXV0
Next: step 2

Reaction 2: Conversion of DMPBQ to gamma-tocopherol
Equation: 2,3-dimethyl-6-phytyl-1,4-benzoquinone → gamma-tocopherol
Location: chloroplast stroma
Next: step 3

Reaction 3: Conversion of gamma-tocopherol to alpha-tocopherol
Equation: AdoMet + gamma-tocopherol → AdoHcy + alpha-tocopherol
Location: chloroplast stroma
Where:
  alpha-tocopherol = (R,R,R)-alpha-tocopherol

Reaction 4: Conversion of MPBQ to delta-tocopherol
Equation: 2-methyl-6-phytyl-1,4-benzoquinone → delta-tocopherol
Location: chloroplast stroma
Enzyme or catalyst: A0A1R3J895, tocopherol cyclase activity (EC 5.5.1.24)
Next: step 5

Reaction 5: Conversion of delta-tocopherol to beta-tocopherol
Equation: delta-tocopherol + AdoMet → beta-tocopherol + AdoHcy
Location: chloroplast stroma
Enzyme or catalyst: A0A1R3JPE9, tocopherol C-methyltransferase activity (EC 2.1.1.95)

Reaction 6: Conversion of HPP to HGTA
Equation: HPP + O2 → CO2 + HGTA
Location: cytosol
Enzyme or catalyst: Homologues of 4-hydroxylphenyl pyruvate dehydrogenase/glyoxalase family protein, 4-hydroxyphenylpyruvate dioxygenase activity (EC 1.13.11.27)
Where:
  HPP = 3-(4-hydroxyphenyl)pyruvate
  HGTA = homogentisate
  Homologues of 4-hydroxylphenyl pyruvate dehydrogenase/glyoxalase family protein = any of A0A1R3J456, A0A1R3IXA1, A0A1R3FV86, A0A1R3FVA6, A0A1R3FV90
Follows, from another pathway: Tyrosine aminotransferase

Members (9): A0A1R3FV86, A0A1R3FV90, A0A1R3FVA6, A0A1R3IXA1, A0A1R3J456, A0A1R3J895, A0A1R3JPE9, A0A1R3JXV0, A0A1R3KCX3

Pathway: Vitamin E biosynthesis
Plant Reactome R-COL-1119287; GO: vitamin E biosynthetic process (GO:0010189)

Part of: Cofactor biosyntheses